Organism: Pontiella desulfatans. Proteins placed by automatic annotation (unreviewed entries).

Member: tRNA (guanine(46)-N(7))-methyltransferase (EC 2.1.1.33). Genes: trmB (PDESU_01248, A0A6C2TZ03)
  guanosine(46) in tRNA + S-adenosyl-L-methionine = N(7)-methylguanosine(46) in tRNA + S-adenosyl-L-homocysteine [RHEA:42708]

Pathway: N(7)-methylguanine-tRNA biosynthesis (trna modification) in Pontiella desulfatans.
